Complex: Predicted complex IMPG1-USP49
Organism: Homo sapiens
Complex Portal accession: CPX-20931

Components:
IMPG1 (Interphotoreceptor matrix proteoglycan 1, UniProt Q17R60)
USP49 (Ubiquitin carboxyl-terminal hydrolase 49, UniProt Q70CQ1)

hu.MAP: huMAP3_03903.1
Evidence: machine learning method evidence used in automatic assertion (ECO:0008004)